Organism: Fragaria vesca
Source: MapMan bin assignment (PLAZA 5.0)

Genes assigned to this bin (1):
- FvH4_5g17520

MapMan bin: Cell wall organisation > pectin > rhamnogalacturonan II > biosynthesis > 1,3-alpha-D-xylosyltransferase
Identifier: 21.3.3.1.1
Parent bin: Cell wall organisation > pectin > rhamnogalacturonan II > biosynthesis
